A KEGG organism pathway
Organism: Streptomyces dengpaensis (Prokaryotes > Bacteria > Actinomycetota > Streptomyces)
Projected from a reference pathway through KEGG orthologs, so not all of it need apply to this organism.

Reactions
Cyclohexane-1-carboxylate => Cyclohexane-1-carbonyl-CoA. Cyclohexane-1-carboxylate + CoA + ATP <=> Cyclohexane-1-carbonyl-CoA + AMP + Diphosphate (R05620, EC 6.2.1.-). Catalysed by cyclohexanecarboxylate-CoA ligase: C4B68_38565.
2-Oxo-2,3-dihydrofuran-5-acetate => 3-Oxoadipate. 2-Oxo-2,3-dihydrofuran-5-acetate + H2O <=> 3-Oxoadipate (R02991, EC 3.1.1.24). Catalysed by 3-oxoadipate enol-lactonase / 4-carboxymuconolactone decarboxylase: C4B68_05160, pcaC (C4B68_06820).
Cyclohexane-1-carboxylate => trans-4-Hydroxycyclohexanecarboxylate. Cyclohexane-1-carboxylate + 2 Reduced ferredoxin + Oxygen + 2 H+ <=> trans-4-Hydroxycyclohexanecarboxylate + 2 Oxidized ferredoxin + H2O (R13327, EC 1.14.15.40). Catalysed by 3-phenylpropionate/trans-cinnamate dioxygenase ferredoxin reductase component: C4B68_19810, C4B68_27465, C4B68_29630, C4B68_38265.
2-Hydroxy-2,4-pentadienoate => 4-Hydroxy-2-oxopentanoate. 2-Hydroxy-2,4-pentadienoate + H2O <=> 4-Hydroxy-2-oxopentanoate (R02601, EC 4.2.1.80). Catalysed by 2-keto-4-pentenoate hydratase: C4B68_37450.
4-Hydroxy-2-oxopentanoate => Acetaldehyde + Pyruvate. Acetaldehyde + Pyruvate <=> 4-Hydroxy-2-oxopentanoate (R00750, EC 4.1.3.39). Catalysed by 4-hydroxy 2-oxovalerate aldolase: dmpG (C4B68_37440).
Acetaldehyde <=> Acetyl-CoA. Acetaldehyde + CoA + NAD+ <=> Acetyl-CoA + NADH + H+ (R00228, EC 1.2.1.10). Catalysed by acetaldehyde dehydrogenase: C4B68_37445.
Benzene-1,2,4-triol => 3-Hydroxy-cis,cis-muconate. Benzene-1,2,4-triol + Oxygen <=> 3-Hydroxy-cis,cis-muconate (R04061, EC 1.13.11.37). Catalysed by hydroxyquinol 1,2-dioxygenase: C4B68_05255.
2-Maleylacetate => 3-Oxoadipate. 3-Oxoadipate + NAD+ <=> 2-Maleylacetate + NADH + H+ (R02988, EC 1.3.1.32). Catalysed by maleylacetate reductase: C4B68_05250, C4B68_17115.
3-Oxoadipate => 3-Oxoadipyl-CoA. Succinyl-CoA + 3-Oxoadipate <=> Succinate + 3-Oxoadipyl-CoA (R02990, EC 2.8.3.6). Catalysed by 3-oxoadipate CoA-transferase, alpha subunit: C4B68_05990; 3-oxoadipate CoA-transferase, beta subunit: C4B68_05985.
3-Oxoadipyl-CoA => Succinyl-CoA + Acetyl-CoA. Succinyl-CoA + Acetyl-CoA <=> CoA + 3-Oxoadipyl-CoA (R00829, EC 2.3.1.16). Catalysed by acetyl-CoA acyltransferase: C4B68_09365, C4B68_28200, C4B68_30115, C4B68_34930.
2-Maleylacetate => 3-Oxoadipate. 3-Oxoadipate + NADP+ <=> 2-Maleylacetate + NADPH + H+ (R02989, EC 1.3.1.32). Catalysed by maleylacetate reductase: C4B68_05250, C4B68_17115.
3,4-Dihydroxybenzoate => 3-Carboxy-cis,cis-muconate. 3,4-Dihydroxybenzoate + Oxygen <=> 3-Carboxy-cis,cis-muconate (R01631, EC 1.13.11.3). Catalysed by protocatechuate 3,4-dioxygenase, alpha subunit: pcaG (C4B68_05150); protocatechuate 3,4-dioxygenase, beta subunit: pcaH (C4B68_05145).
3-Carboxy-cis,cis-muconate => 2-Carboxy-2,5-dihydro-5-oxofuran-2-acetate. 2-Carboxy-2,5-dihydro-5-oxofuran-2-acetate <=> 3-Carboxy-cis,cis-muconate (R03307, EC 5.5.1.2). Catalysed by 3-carboxy-cis,cis-muconate cycloisomerase: pcaB (C4B68_05155).
2-Carboxy-2,5-dihydro-5-oxofuran-2-acetate <=> 2-Oxo-2,3-dihydrofuran-5-acetate. 2-Carboxy-2,5-dihydro-5-oxofuran-2-acetate <=> 2-Oxo-2,3-dihydrofuran-5-acetate + CO2 (R03470, EC 4.1.1.44). Catalysed by 4-carboxymuconolactone decarboxylase: C4B68_32945; 3-oxoadipate enol-lactonase / 4-carboxymuconolactone decarboxylase: C4B68_05160, pcaC.
Parapyruvate => Pyruvate. Parapyruvate <=> 2 Pyruvate (R00008, EC 4.1.3.17). Catalysed by 4-hydroxy-4-methyl-2-oxoglutarate aldolase: C4B68_01730.
4-Hydroxybenzoate <=> 3,4-Dihydroxybenzoate. 4-Hydroxybenzoate + Oxygen + NADPH + H+ <=> 3,4-Dihydroxybenzoate + NADP+ + H2O (R01298, EC 1.14.13.2). Catalysed by p-hydroxybenzoate 3-monooxygenase: C4B68_02855, C4B68_03710.
3-Hydroxypimeloyl-CoA => 3-Oxopimeloyl-CoA. 3-Hydroxypimeloyl-CoA + NAD+ <=> 3-Oxopimeloyl-CoA + NADH + H+ (R05305, EC 1.1.1.35). Catalysed by 3-hydroxyacyl-CoA dehydrogenase / enoyl-CoA hydratase / 3-hydroxybutyryl-CoA epimerase: C4B68_04965.
3-Oxopimeloyl-CoA => Glutaryl-CoA. 3-Oxopimeloyl-CoA + CoA <=> Glutaryl-CoA + Acetyl-CoA (R05586, EC 2.3.1.16). Catalysed by acetyl-CoA acyltransferase: C4B68_09365, C4B68_28200, C4B68_30115, C4B68_34930.
Glutaryl-CoA => Crotonoyl-CoA. Glutaryl-CoA + Electron-transferring flavoprotein <=> Crotonoyl-CoA + Reduced electron-transferring flavoprotein + CO2 (R02488, EC 1.3.8.6). Catalysed by glutaryl-CoA dehydrogenase: C4B68_31790, C4B68_38790.
Crotonoyl-CoA => (S)-3-Hydroxybutanoyl-CoA. (S)-3-Hydroxybutanoyl-CoA <=> Crotonoyl-CoA + H2O (R03026, EC 4.2.1.17). Catalysed by enoyl-CoA hydratase: C4B68_11970; 3-hydroxyacyl-CoA dehydrogenase / enoyl-CoA hydratase / 3-hydroxybutyryl-CoA epimerase: C4B68_04965.
(S)-3-Hydroxybutanoyl-CoA => Acetoacetyl-CoA. (S)-3-Hydroxybutanoyl-CoA + NADP+ <=> Acetoacetyl-CoA + NADPH + H+ (R01976, EC 1.1.1.157). Catalysed by 3-hydroxybutyryl-CoA dehydrogenase: C4B68_06480, C4B68_12380, C4B68_19640, C4B68_32915.
Acetoacetyl-CoA => Acetyl-CoA. 2 Acetyl-CoA <=> CoA + Acetoacetyl-CoA (R00238, EC 2.3.1.16, 2.3.1.9). Catalysed by acetyl-CoA C-acetyltransferase: C4B68_04970, C4B68_12300, C4B68_23840, C4B68_37065; acetyl-CoA acyltransferase: C4B68_09365, C4B68_28200, C4B68_30115, C4B68_34930.
3-Hydroxybenzoate => 2,5-Dihydroxybenzoate. 3-Hydroxybenzoate + Oxygen + NADH + H+ <=> 2,5-Dihydroxybenzoate + NAD+ + H2O (R02589, EC 1.14.13.24). Catalysed by 3-hydroxybenzoate 6-monooxygenase: C4B68_10315.
4-Carboxy-4-hydroxy-2-oxoadipate <=> Oxaloacetate + Pyruvate (R00350, EC 4.1.3.17). Catalysed by 4-hydroxy-4-methyl-2-oxoglutarate aldolase: C4B68_01730.

This pathway is Benzoate degradation - Streptomyces dengpaensis.
KEGG pathway sdx00362
Class: Metabolism > Xenobiotics biodegradation and metabolism
